Ligases: forming carbon-nitrogen bonds (EC 6.3) in the metabolic network rhea_SHEON of Shewanella oneidensis (strain ATCC 700550 / JCM 31522 / CIP 106686 / LMG 19005 / NCIMB 14063 / MR-1)

- glutamate--cysteine ligase: ADP + gamma-L-glutamyl-L-cysteine + H(+) + phosphate <=> ATP + L-cysteine + L-glutamate [generic compartment 1]. Genes: SO_3559. EC 6.3.2.2
- glutathione synthase: ADP + H(+) + glutathione + phosphate <=> gamma-L-glutamyl-L-cysteine + ATP + glycine [generic compartment 1]. Genes: SO_0831. EC 6.3.2.3
- pantoate--beta-alanine ligase (AMP-forming): diphosphate + AMP + H(+) + (R)-pantothenate <=> ATP + beta-alanine + (R)-pantoate [generic compartment 1]. Genes: SO_0869. EC 6.3.2.1
- phosphoribosylformylglycinamidine cyclo-ligase: 5-amino-1-(5-phospho-beta-D-ribosyl)imidazole + ADP + H(+) + phosphate <=> 2-formamido-N(1)-(5-O-phospho-beta-D-ribosyl)acetamidine + ATP [generic compartment 1]. Genes: SO_2760. EC 6.3.3.1
- UDP-N-acetylmuramate--L-alanine ligase: L-alanine + UDP-N-acetyl-alpha-D-muramate + ATP <=> ADP + H(+) + UDP-N-acetyl-alpha-D-muramoyl-L-alanine + phosphate [generic compartment 1]. Genes: SO_4218. EC 6.3.2.8
- phosphoribosylformylglycinamidine synthase: N(2)-formyl-N(1)-(5-phospho-beta-D-ribosyl)glycinamide + ATP + L-glutamine + H2O <=> ADP + 2-formamido-N(1)-(5-O-phospho-beta-D-ribosyl)acetamidine + H(+) + L-glutamate + phosphate [generic compartment 1]. Genes: SO_3287. EC 6.3.5.3
- phosphoribosylglycinamide formyltransferase 2: N(2)-formyl-N(1)-(5-phospho-beta-D-ribosyl)glycinamide + ADP + H(+) + phosphate <=> N(1)-(5-phospho-beta-D-ribosyl)glycinamide + ATP + formate [generic compartment 1]. Genes: SO_3613. EC 6.3.1.21
- tRNA(Ile)-lysidine synthetase: cytidine(34) in tRNA(Ile2) + L-lysine + ATP <=> lysidine(34) in tRNA(Ile2) + diphosphate + AMP [generic compartment 1]. Genes: SO_1645. EC 6.3.4.19
- 7-cyano-7-deazaguanine synthase: ADP + H(+) + 7-cyano-7-carbaguanine + phosphate + H2O <=> ATP + NH4(+) + 7-carboxy-7-carbaguanine [generic compartment 1]. Genes: SO_2503. EC 6.3.4.20
- GMP synthase (glutamine-hydrolyzing): GMP + diphosphate + AMP + 2 H(+) + L-glutamate <=> XMP + ATP + L-glutamine + H2O [generic compartment 1]. Genes: SO_3292. EC 6.3.5.2
- NAD(+) synthase: deamido-NAD(+) + ATP + NH4(+) <=> diphosphate + NAD(+) + AMP + H(+) [generic compartment 1]. Genes: SO_2021. EC 6.3.1.5
- CTP synthase (glutamine hydrolyzing): UTP + ATP + NH4(+) <=> CTP + ADP + 2 H(+) + phosphate [generic compartment 1]. Genes: SO_3441. EC 6.3.4.2
- D-alanine--D-alanine ligase: 2 D-alanine + ATP <=> ADP + D-alanyl-D-alanine + H(+) + phosphate [generic compartment 1]. Genes: SO_2217. EC 6.3.2.4
- CTP synthase (glutamine hydrolyzing): UTP + ATP + L-glutamine + H2O <=> CTP + ADP + 2 H(+) + L-glutamate + phosphate [generic compartment 1]. Genes: SO_3441. EC 6.3.4.2
- formate--tetrahydrofolate ligase: (6S)-5,6,7,8-tetrahydrofolate + ATP + formate <=> ADP + (6R)-10-formyltetrahydrofolate + phosphate [generic compartment 1]. Genes: SO_0560. EC 6.3.4.3
- argininosuccinate synthase: diphosphate + AMP + Argininosuccinic acid <=> L-aspartate + ATP + L-citrulline [generic compartment 1]. Genes: SO_0278. EC 6.3.4.5
- UDP-N-acetylmuramoyl-L-alanine--D-glutamate ligase: ADP + UDP-N-acetyl-alpha-D-muramoyl-L-alanyl-D-glutamate + H(+) + phosphate <=> ATP + D-glutamate + UDP-N-acetyl-alpha-D-muramoyl-L-alanine [generic compartment 1]. Genes: SO_4221. EC 6.3.2.9
- phosphoribosylaminoimidazolesuccinocarboxamide synthase: (2S)-2-[5-amino-1-(5-phospho-beta-D-ribosyl)imidazole-4-carboxamido]succinate + ADP + 2 H(+) + phosphate <=> L-aspartate + ATP + 5-amino-1-(5-phospho-D-ribosyl)imidazole-4-carboxylate [generic compartment 1]. Genes: SO_4066. EC 6.3.2.6
- adenylosuccinate synthase: IMP + GTP + L-aspartate + 2 H(+) <=> GDP + N6-(1,2-Dicarboxyethyl)-AMP + phosphate [generic compartment 1]. Genes: SO_3937. EC 6.3.4.4
- carbamoyl-phosphate synthase (glutamine-hydrolyzing): hydrogencarbonate + 2 ATP + L-glutamine + H2O <=> 2 ADP + carbamoyl phosphate + 2 H(+) + L-glutamate + phosphate [generic compartment 1]. Genes: SO_1141. EC 6.3.5.5
